# Galactose metabolism - Tessaracoccus lacteus
KEGG pathway tls00052
Organism: Tessaracoccus lacteus (Prokaryotes > Bacteria > Actinomycetota > Tessaracoccus)
The steps and any description are KEGG's general ones. This genome's genes are matched to them by orthology.
Only part of this genome's gene assignments is listed here.
Class: Metabolism > Carbohydrate metabolism

[Reactions]
- D-Tagatose 6-phosphate <=> D-Tagatose 1,6-bisphosphate. D-Tagatose 6-phosphate + ATP <=> D-Tagatose 1,6-bisphosphate + ADP (R03236, EC 2.7.1.11). Catalysed by ATP-dependent phosphofructokinase / diphosphate-dependent phosphofructokinase: QH948_01840.
- D-Galactose <=> D-Tagatose (R13545, EC 5.3.1.4). Catalysed by L-arabinose isomerase: araA (QH948_05670).
- Galactan => D-Galactose. Galactan + H2O <=> D-Galactose + Galactan (R01105, EC 3.2.1.23). Catalysed by beta-galactosidase: QH948_02805.
- Sucrose => D-Glucose + D-Fructose. Sucrose + H2O <=> D-Fructose + D-Glucose (R00801, EC 3.2.1.20). Catalysed by alpha-glucosidase: QH948_03170.
- D-Glucose 1-phosphate <=> alpha-D-Glucose 6-phosphate (R00959, EC 5.4.2.2). Catalysed by phosphoglucomutase: pgm (QH948_07720).
